Fatty acid biosynthesis in Cephalopterus ornatus

Class: Lipid metabolism. Proteins placed by automatic annotation (unreviewed entries).

Member: 3-hydroxyacyl-[acyl-carrier-protein] dehydratase (EC 4.2.1.59); 3-oxoacyl-[acyl-carrier-protein] reductase (EC 1.1.1.100); beta-ketoacyl-[acyl-carrier-protein] synthase I (EC 2.3.1.41); [acyl-carrier-protein] S-malonyltransferase (EC 2.3.1.39); enoyl-[acyl-carrier-protein] reductase (NADPH, Re-specific) (EC 1.3.1.39); enoyl-[acyl-carrier-protein] reductase (EC 1.3.1.104); oleoyl-[acyl-carrier-protein] hydrolase (EC 3.1.2.14); [acyl-carrier-protein] S-acetyltransferase (EC 2.3.1.38). Genes: Fasn (CEPORN_R14883, A0A7K5U995)
  a (3R)-hydroxyacyl-[ACP] = a (2E)-enoyl-[ACP] + H2O [RHEA:13097]
  (3R)-hydroxydecanoyl-[ACP] = (2E)-decenoyl-[ACP] + H2O [RHEA:41860]
  a (3R)-hydroxyacyl-[ACP] + NADP(+) = a 3-oxoacyl-[ACP] + NADPH + H(+) [RHEA:17397]
  a fatty acyl-[ACP] + malonyl-[ACP] + H(+) = a 3-oxoacyl-[ACP] + holo-[ACP] + CO2 [RHEA:22836]
  holo-[ACP] + malonyl-CoA = malonyl-[ACP] + CoA [RHEA:41792]
  hexanoyl-[ACP] + malonyl-[ACP] + H(+) = 3-oxooctanoyl-[ACP] + holo-[ACP] + CO2 [RHEA:41836]
  decanoyl-[ACP] + malonyl-[ACP] + H(+) = 3-oxododecanoyl-[ACP] + holo-[ACP] + CO2 [RHEA:41868]
  dodecanoyl-[ACP] + malonyl-[ACP] + H(+) = 3-oxotetradecanoyl-[ACP] + holo-[ACP] + CO2 [RHEA:41884]
  octanoyl-[ACP] + malonyl-[ACP] + H(+) = 3-oxodecanoyl-[ACP] + holo-[ACP] + CO2 [RHEA:41852]
  tetradecanoyl-[ACP] + malonyl-[ACP] + H(+) = 3-oxohexadecanoyl-[ACP] + holo-[ACP] + CO2 [RHEA:41900]
  butanoyl-[ACP] + malonyl-[ACP] + H(+) = 3-oxohexanoyl-[ACP] + holo-[ACP] + CO2 [RHEA:41820]
  a 2,3-saturated acyl-[ACP] + NADP(+) = a (2E)-enoyl-[ACP] + NADPH + H(+) [RHEA:22564]
  (3R)-hydroxyhexadecanoyl-[ACP] = (2E)-hexadecenoyl-[ACP] + H2O [RHEA:41908]
  3-oxohexadecanoyl-[ACP] + NADPH + H(+) = (3R)-hydroxyhexadecanoyl-[ACP] + NADP(+) [RHEA:41904]
  3-oxohexanoyl-[ACP] + NADPH + H(+) = (3R)-hydroxyhexanoyl-[ACP] + NADP(+) [RHEA:41824]
  hexadecanoyl-[ACP] + malonyl-[ACP] + H(+) = 3-oxooctadecanoyl-[ACP] + holo-[ACP] + CO2 [RHEA:41916]
  (3R)-hydroxybutanoyl-[ACP] = (2E)-butenoyl-[ACP] + H2O [RHEA:41808]
  (3R)-hydroxydodecanoyl-[ACP] = (2E)-dodecenoyl-[ACP] + H2O [RHEA:41876]
  (3R)-hydroxytetradecanoyl-[ACP] = (2E)-tetradecenoyl-[ACP] + H2O [RHEA:41892]
  3-oxooctanoyl-[ACP] + NADPH + H(+) = (3R)-hydroxyoctanoyl-[ACP] + NADP(+) [RHEA:41840]
  (3R)-hydroxyoctanoyl-[ACP] = (2E)-octenoyl-[ACP] + H2O [RHEA:41844]
  (2E)-butenoyl-[ACP] + NADPH + H(+) = butanoyl-[ACP] + NADP(+) [RHEA:41812]
  (3R)-hydroxyhexanoyl-[ACP] = (2E)-hexenoyl-[ACP] + H2O [RHEA:41828]
  3-oxodecanoyl-[ACP] + NADPH + H(+) = (3R)-hydroxydecanoyl-[ACP] + NADP(+) [RHEA:41856]
  3-oxobutanoyl-[ACP] + NADPH + H(+) = (3R)-hydroxybutanoyl-[ACP] + NADP(+) [RHEA:41804]
  tetradecanoyl-[ACP] + H2O = tetradecanoate + holo-[ACP] + H(+) [RHEA:30123]
  hexadecanoyl-[ACP] + H2O = hexadecanoate + holo-[ACP] + H(+) [RHEA:41932]
  3-oxooctadecanoyl-[ACP] + NADPH + H(+) = (3R)-hydroxyoctadecanoyl-[ACP] + NADP(+) [RHEA:41920]
  acetyl-[ACP] + malonyl-[ACP] + H(+) = 3-oxobutanoyl-[ACP] + holo-[ACP] + CO2 [RHEA:41800]
  3-oxotetradecanoyl-[ACP] + NADPH + H(+) = (3R)-hydroxytetradecanoyl-[ACP] + NADP(+) [RHEA:41888]
  holo-[ACP] + acetyl-CoA = acetyl-[ACP] + CoA [RHEA:41788]
  (2E)-hexenoyl-[ACP] + NADPH + H(+) = hexanoyl-[ACP] + NADP(+) [RHEA:41832]
  (2E)-hexadecenoyl-[ACP] + NADPH + H(+) = hexadecanoyl-[ACP] + NADP(+) [RHEA:41912]
  3-oxododecanoyl-[ACP] + NADPH + H(+) = (3R)-hydroxydodecanoyl-[ACP] + NADP(+) [RHEA:41872]
  (2E)-tetradecenoyl-[ACP] + NADPH + H(+) = tetradecanoyl-[ACP] + NADP(+) [RHEA:41896]
  (2E)-octadecenoyl-[ACP] + NADPH + H(+) = octadecanoyl-[ACP] + NADP(+) [RHEA:41928]
  (2E)-octenoyl-[ACP] + NADPH + H(+) = octanoyl-[ACP] + NADP(+) [RHEA:41848]
  (3R)-hydroxyoctadecanoyl-[ACP] = (2E)-octadecenoyl-[ACP] + H2O [RHEA:41924]
  (2E)-decenoyl-[ACP] + NADPH + H(+) = decanoyl-[ACP] + NADP(+) [RHEA:41864]
  (2E)-dodecenoyl-[ACP] + NADPH + H(+) = dodecanoyl-[ACP] + NADP(+) [RHEA:41880]
Member: very-long-chain (3R)-3-hydroxyacyl-CoA dehydratase (EC 4.2.1.134). Genes: Hacd3 (CEPORN_R09029, A0A7K5TS12), Hacd4 (CEPORN_R04201, A0A7K5UD52), Hacd2 (CEPORN_R06445, A0A7K5UJ36), Hacd1 (CEPORN_R08345, A0A7K5UQ36)
  a very-long-chain (3R)-3-hydroxyacyl-CoA = a very-long-chain (2E)-enoyl-CoA + H2O [RHEA:45812]
  (3R)-hydroxyhexadecanoyl-CoA = (2E)-hexadecenoyl-CoA + H2O [RHEA:39159]
